Carbapenem biosynthesis - Eutypa lata
KEGG pathway ela00332
Organism: Eutypa lata (Eukaryotes > Fungi > Ascomycetes > Sordariomycetes)
Genes are placed on KEGG's reference pathway by orthology. The organism may not use every step.
Only part of this genome's gene assignments is listed here.
Class: Metabolism > Biosynthesis of other secondary metabolites

[Reactions]
L-Glutamate => L-Glutamyl 5-phosphate. ATP + L-Glutamate <=> ADP + L-Glutamyl 5-phosphate (R00239, EC 2.7.2.11). Catalysed by glutamate 5-kinase: UCREL1_2379.
L-Glutamyl 5-phosphate => L-Glutamate 5-semialdehyde. L-Glutamate 5-semialdehyde + Orthophosphate + NADP+ <=> L-Glutamyl 5-phosphate + NADPH + H+ (R03313, EC 1.2.1.41). Catalysed by glutamate-5-semialdehyde dehydrogenase: UCREL1_3747.
